# Glycerolipid metabolism - Sulfurimonas xiamenensis
KEGG pathway suln00561
Organism: Sulfurimonas xiamenensis (Prokaryotes > Bacteria > Campylobacterota > Sulfurimonas)
Derived from the reference map by orthology, which does not show that the pathway is active here.
Only part of this genome's gene assignments is listed here.
Class: Metabolism > Lipid metabolism

Reactions
1-Acyl-sn-glycerol 3-phosphate => Phosphatidate. Phosphatidate + CoA <=> 1-Acyl-sn-glycerol 3-phosphate + Acyl-CoA (R02241, EC 2.3.1.51). Catalysed by 1-acyl-sn-glycerol-3-phosphate acyltransferase: FJR47_02065.
Acyl phosphate + sn-Glycerol 3-phosphate => 1-Acyl-sn-glycerol 3-phosphate. Acyl phosphate + sn-Glycerol 3-phosphate <=> 1-Acyl-sn-glycerol 3-phosphate + Orthophosphate (R12241, EC 2.3.1.275). Catalysed by acyl phosphate:glycerol-3-phosphate acyltransferase: plsY (FJR47_03065).
1,2-Diacyl-sn-glycerol => Phosphatidate. ATP + 1,2-Diacyl-sn-glycerol <=> ADP + Phosphatidate (R02240, EC 2.7.1.107). Catalysed by diacylglycerol kinase (ATP): FJR47_01215, FJR47_02590.
Acyl-[acyl-carrier protein] => Acyl phosphate. Acyl-[acyl-carrier protein] + Orthophosphate <=> Acyl phosphate + Acyl-carrier protein (R12240, EC 2.3.1.274). Catalysed by phosphate acyltransferase: plsX (FJR47_08095).
